MMR

Organism: Bos taurus
Source: Reactome R-BTA-5358508; GO: mismatch repair (GO:0006298)

Inferred computationally, by protein orthology, from the curated human pathway; names of forms and residue numbers follow that pathway's proteins.

Parent pathway: DNA Repair
Contains the pathways:
- Mismatch repair (MMR) directed by MSH2:MSH3 (MutSbeta)
- Mismatch repair (MMR) directed by MSH2:MSH6 (MutSalpha)

Evidence (PubMed): 16464007, 23572416, 10072354, 23545421, 19138690, 18157157, 20725617

Participating genes (sub-pathways included) (15): A0A3Q1LUI6, EXO1, LIG1, MLH1, MSH2, MSH6, PCNA, PMS2, POLD1, POLD2, POLD3, POLD4, RPA1, RPA2, RPA3